Lipopolysaccharide biosynthesis in Parasedimentitalea huanghaiensis

Class: Bacterial outer membrane biogenesis. Proteins placed by automatic annotation (unreviewed entries).

Member: 3-deoxy-8-phosphooctulonate synthase (EC 2.5.1.55). Genes: kdsA (GO984_09560, A0A6L6WFL2)
  D-arabinose 5-phosphate + phosphoenolpyruvate + H2O = 3-deoxy-alpha-D-manno-2-octulosonate-8-phosphate + phosphate [RHEA:14053]
